# Protein modification > glycosylation > N-linked glycosylation > oligosaccharyl transferase (OST) complex > component OST2

Organism: Oryza sativa Kitaake
Source: MapMan bin assignment (PLAZA 5.0)

Genes assigned to this bin (1):
- OsKitaake04g111100

Identifier: 18.1.1.5.2
Parent bin: Protein modification > glycosylation > N-linked glycosylation > oligosaccharyl transferase (OST) complex
